Pathway: Butanoate metabolism - Nonlabens sp. MB-3u-79
KEGG pathway nob00650
Organism: Nonlabens sp. MB-3u-79 (Prokaryotes > Bacteria > Bacteroidota > Nonlabens)
Genes are placed on KEGG's reference pathway by orthology. The organism may not use every step.
Class: Metabolism > Carbohydrate metabolism

## Reactions
- Acetyl-CoA <=> Acetoacetyl-CoA. 2 Acetyl-CoA <=> CoA + Acetoacetyl-CoA (R00238, EC 2.3.1.9). Catalysed by acetyl-CoA C-acetyltransferase: CW736_09565.
- (S)-3-Hydroxy-3-methylglutaryl-CoA => Acetoacetate + Acetyl-CoA. (S)-3-Hydroxy-3-methylglutaryl-CoA <=> Acetyl-CoA + Acetoacetate (R01360, EC 4.1.3.4). Catalysed by hydroxymethylglutaryl-CoA lyase: CW736_01020.
- Succinate semialdehyde => Succinate. Succinate semialdehyde + NAD+ + H2O <=> Succinate + NADH + H+ (R00713, EC 1.2.1.16). Catalysed by succinate-semialdehyde dehydrogenase / glutarate-semialdehyde dehydrogenase: CW736_12605.
- Succinate semialdehyde => Succinate. Succinate semialdehyde + NADP+ + H2O <=> Succinate + NADPH + H+ (R00714, EC 1.2.1.16, 1.2.1.79). Catalysed by succinate-semialdehyde dehydrogenase / glutarate-semialdehyde dehydrogenase: CW736_12605.
- Acetoacetate <=> Acetoacetyl-CoA. Succinyl-CoA + Acetoacetate <=> Succinate + Acetoacetyl-CoA (R00410, EC 2.8.3.5). Catalysed by 3-oxoacid CoA-transferase subunit A: CW736_04555; 3-oxoacid CoA-transferase subunit B: CW736_04565.
- Succinate <=> Fumarate. Quinone + Succinate <=> Hydroquinone + Fumarate (R02164, EC 1.3.5.1). Catalysed by succinate dehydrogenase flavoprotein subunit: sdhA (CW736_04950), sdhA (CW736_04005); succinate dehydrogenase iron-sulfur subunit: CW736_04955, CW736_04000; succinate dehydrogenase cytochrome b subunit: CW736_04945, CW736_04010.
- Crotonoyl-CoA <=> (S)-3-Hydroxybutanoyl-CoA. (S)-3-Hydroxybutanoyl-CoA <=> Crotonoyl-CoA + H2O (R03026, EC 4.2.1.150). Catalysed by short-chain-enoyl-CoA hydratase: CW736_03355.
- (S)-3-Hydroxybutanoyl-CoA <=> Acetoacetyl-CoA. (S)-3-Hydroxybutanoyl-CoA + NAD+ <=> Acetoacetyl-CoA + NADH + H+ (R01975, EC 1.1.1.35). Catalysed by 3-hydroxyacyl-CoA dehydrogenase: CW736_09755.
- (S)-3-Hydroxybutanoyl-CoA <=> Acetoacetyl-CoA. (S)-3-Hydroxybutanoyl-CoA + NADP+ <=> Acetoacetyl-CoA + NADPH + H+ (R01976, EC 1.1.1.157). Catalysed by 3-hydroxybutyryl-CoA dehydrogenase: CW736_00940, CW736_11225.
